# Protein homeostasis > ubiquitin-proteasome system > 26S proteasome > 19S regulatory particle > non-ATPase components > regulatory component RPN10

Organism: Marchantia polymorpha
Source: MapMan bin assignment (PLAZA 5.0)

Genes assigned to this bin (1):
- Mapoly0084s0054

Identifier: 19.2.5.2.2.9
Parent bin: Protein homeostasis > ubiquitin-proteasome system > 26S proteasome > 19S regulatory particle > non-ATPase components
